EMBL GEMs Rickettsia australis str Cutlack: Murein Recycling
Organism: Rickettsia australis str Cutlack
23 reactions and 9 genes.
The model file names no subsystems; reactions are grouped by the subsystem or pathway that their identifiers have in BiGG, VMH, KEGG or MetaCyc, so a group may be only a fragment of its pathway.

1. GlcNAc-anhMurNAc transport in via proton symport (periplasm) (AGMt2pp)
   N-Acetyl-D-glucosamine(anhydrous)N-Acetylmuramic acid [periplasm] + H+ [periplasm] → N-Acetyl-D-glucosamine(anhydrous)N-Acetylmuramic acid [cytosol] + H+ [cytosol]
   Genes: WP_014412843.1

2. N-Acetyl-D-glucosamine(anhydrous)N-Acetylmuramyl beta -1,4-N-acetylglucosaminidase (AGMH)
   N-Acetyl-D-glucosamine(anhydrous)N-Acetylmuramic acid + H2O → N-Acetyl-D-glucosamine + 1,6-anhydrous-N-Acetylmuramate  (cytosol)
   Genes: WP_014412380.1

3. N-acetylglucosamine kinase (ACGAMK), EC 2.7.1.59
   N-Acetyl-D-glucosamine + ATP → N-Acetyl-D-glucosamine 6-phosphate + ADP + H+  (cytosol)

4. 1,6-anhydrous-N-Acetylmuramate kinase (ANHMK)
   1,6-anhydrous-N-Acetylmuramate + ATP + H2O → N-acetylmuramate 6-phosphate + ADP + H+  (cytosol)

5. Murein D,D-endopeptidase (murein4px4px4p) (periplasm) (MDDEP4pp)
   H2O + Three disacharide linked murein units (tetrapeptide crosslinked tetrapeptide (A2pm->D-ala) & tetrapeptide corsslinked tetrapeptide (A2pm->D-ala)) (middle of chain) → Three disacharide linked murein units (tetrapeptide crosslinked tetrapeptide (A2pm->D-ala), one uncrosslinked tetrapaptide) (middle of chain)  (periplasm)

6. Murein lytic transglycosylase (murein4px4p4p) (periplasm) (MLTGY4pp)
   Three disacharide linked murein units (tetrapeptide crosslinked tetrapeptide (A2pm->D-ala), one uncrosslinked tetrapaptide) (middle of chain) → N-Acetyl-D-glucosamine(anhydrous)N-Acetylmuramyl-tetrapeptide + Two disacharide linked murein units, tetrapeptide corsslinked tetrapeptide (A2pm->D-ala) (middle of chain)  (periplasm)
   Genes: WP_014412831.1

7. GlcNAc-anhMurNAc tetrapeptide transport in via proton symport (periplasm) (AGM4Pt2pp)
   N-Acetyl-D-glucosamine(anhydrous)N-Acetylmuramyl-tetrapeptide [periplasm] + H+ [periplasm] → N-Acetyl-D-glucosamine(anhydrous)N-Acetylmuramyl-tetrapeptide [cytosol] + H+ [cytosol]
   Genes: WP_014412843.1

8. N-Acetyl-D-glucosamine(anhydrous)N-Acetylmuramyl-tetrapeptide amidase (AGM4PA)
   N-Acetyl-D-glucosamine(anhydrous)N-Acetylmuramyl-tetrapeptide + H2O → L-alanine-D-glutamate-meso-2,6-diaminoheptanedioate-D-alanine + N-Acetyl-D-glucosamine(anhydrous)N-Acetylmuramic acid  (cytosol)
   Genes: WP_014412154.1

9. Tetrapeptide L,D-carboxypeptidase (4PCP)
   L-alanine-D-glutamate-meso-2,6-diaminoheptanedioate-D-alanine + H2O → L-alanine-D-glutamate-meso-2,6-diaminoheptanedioate + D-Alanine  (cytosol)
   Genes: WP_014412829.1

10. UDP-N-acetylmuramate:L-alanyl-gamma-D-glutamyl-meso-diaminopimelate ligase (UM3PL)
   L-alanine-D-glutamate-meso-2,6-diaminoheptanedioate + ATP + UDP-N-acetylmuramate → ADP + H+ + Phosphate + UDP-N-acetylmuramoyl-L-alanyl-D-gamma-glutamyl-meso-2,6-diaminopimelate  (cytosol)

11. N-Acetyl-D-glucosamine(anhydrous)N-Acetylmuramyl-tetrapeptide L,D-carboxypeptidase (AGM4PCP)
   N-Acetyl-D-glucosamine(anhydrous)N-Acetylmuramyl-tetrapeptide + H2O → D-Alanine + N-Acetyl-D-glucosamine(anhydrous)N-Acetylmuramyl-tripeptide  (cytosol)
   Genes: WP_014412829.1

12. N-Acetyl-D-glucosamine(anhydrous)N-Acetylmuramyl-tripeptide amidase (AGM3PA)
   N-Acetyl-D-glucosamine(anhydrous)N-Acetylmuramyl-tripeptide + H2O → L-alanine-D-glutamate-meso-2,6-diaminoheptanedioate + N-Acetyl-D-glucosamine(anhydrous)N-Acetylmuramic acid  (cytosol)
   Genes: WP_014412154.1

13. N-Acetyl-D-glucosamine(anhydrous)N-Acetylmuramyl-tripeptide beta -1,4-N-acetylglucosaminidase (AGM3PH)
   N-Acetyl-D-glucosamine(anhydrous)N-Acetylmuramyl-tripeptide + H2O → N-Acetyl-D-glucosamine + 1,6-anhydrous-N-Acetylmuramyl-tripeptide  (cytosol)
   Genes: WP_014412380.1

14. Anhydrous-N-Acetylmuramyl-tripeptide amidase (AM3PA)
   1,6-anhydrous-N-Acetylmuramyl-tripeptide + H2O → L-alanine-D-glutamate-meso-2,6-diaminoheptanedioate + 1,6-anhydrous-N-Acetylmuramate  (cytosol)
   Genes: WP_014412154.1

15. N-Acetyl-D-glucosamine(anhydrous)N-Acetylmuramyl-tetrapeptide beta -1,4-N-acetylglucosaminidase (AGM4PH)
   N-Acetyl-D-glucosamine(anhydrous)N-Acetylmuramyl-tetrapeptide + H2O → N-Acetyl-D-glucosamine + 1,6-anhydrous-N-Acetylmuramyl-tetrapeptide  (cytosol)
   Genes: WP_014412380.1

16. Anhydrous-N-Acetylmuramyl-tetrapeptide amidase (AM4PA)
   1,6-anhydrous-N-Acetylmuramyl-tetrapeptide + H2O → L-alanine-D-glutamate-meso-2,6-diaminoheptanedioate-D-alanine + 1,6-anhydrous-N-Acetylmuramate  (cytosol)
   Genes: WP_014412154.1

17. Anhydrous-N-Acetylmuramyl-tetrapeptide L,D-carboxypeptidase (AM4PCP)
   1,6-anhydrous-N-Acetylmuramyl-tetrapeptide + H2O → D-Alanine + 1,6-anhydrous-N-Acetylmuramyl-tripeptide  (cytosol)
   Genes: WP_014412829.1

18. Murein D,D-endopeptidase (murein4px4p) (periplasm) (MDDEP1pp)
   H2O + Two disacharide linked murein units, tetrapeptide corsslinked tetrapeptide (A2pm->D-ala) (middle of chain) → Two linked disacharide tetrapeptide murein units (uncrosslinked, middle of chain)  (periplasm)

19. Murein lytic transglycosylase (murein4p4p) (periplasm) (MLTGY1pp)
   Two linked disacharide tetrapeptide murein units (uncrosslinked, middle of chain) → 2 N-Acetyl-D-glucosamine(anhydrous)N-Acetylmuramyl-tetrapeptide  (periplasm)
   Genes: WP_014412831.1

20. Murein L,D-endopeptidase (murein5px3p) (periplasm) (MLDEP2pp)
   H2O + Two disacharide linked murein units, pentapeptide corsslinked tripeptide (A2pm->A2pm) (middle of chain) → Two linked disacharide pentapeptide and tripeptide murein units (uncrosslinked, middle of chain)  (periplasm)
   Genes: WP_014412373.1 or WP_014412701.1 or WP_014412822.1 or WP_014413063.1

21. Murein lytic transglycosylase (murein4p3p) (periplasm) (MLTGY2pp)
   Two linked disacharide tetrapeptide and tripeptide murein units (uncrosslinked, middle of chain) → N-Acetyl-D-glucosamine(anhydrous)N-Acetylmuramyl-tripeptide + N-Acetyl-D-glucosamine(anhydrous)N-Acetylmuramyl-tetrapeptide  (periplasm)
   Genes: WP_014412831.1

22. GlcNAc-anhMurNAc tripeptide transport in via proton symport (periplasm) (AGM3Pt2pp)
   N-Acetyl-D-glucosamine(anhydrous)N-Acetylmuramyl-tripeptide [periplasm] + H+ [periplasm] → N-Acetyl-D-glucosamine(anhydrous)N-Acetylmuramyl-tripeptide [cytosol] + H+ [cytosol]
   Genes: WP_014412843.1

23. Murein lytic transglycosylase (murein3p3p) (periplasm) (MLTGY3pp)
   Two linked disacharide tripeptide murein units (uncrosslinked, middle of chain) → 2 N-Acetyl-D-glucosamine(anhydrous)N-Acetylmuramyl-tripeptide  (periplasm)
   Genes: WP_014412831.1